Pathway: Thiamine metabolism - Candidatus Kirkpatrickella diaphorinae
KEGG pathway kdp00730
Organism: Candidatus Kirkpatrickella diaphorinae (Prokaryotes > Bacteria > Alphaproteobacteria > Kirkpatrickella)
Derived from the reference map by orthology, which does not show that the pathway is active here.
Class: Metabolism > Metabolism of cofactors and vitamins

[Thiamine biosynthesis, prokaryotes, AIR (+ DXP/glycine) => TMP/TPP (module M00895, partly present)]
Step 1: Sulfur-carrier protein => Adenylyl-[sulfur-carrier protein]. Reaction R07459. No gene is listed for this step.
Step 2: Adenylyl-[sulfur-carrier protein] => Thiocarboxy-[sulfur-carrier protein]. Reaction R07461. No gene is listed for this step.
Step 3: New starting compound: Glycine => Iminoglycine. Glycine + Oxygen <=> Iminoglycine + Hydrogen peroxide (R07463, EC 1.4.3.19). Catalysed by glycine oxidase: N5W20_03780.
Step 4: 1-Deoxy-D-xylulose 5-phosphate + Iminoglycine + Thiocarboxy-[sulfur-carrier protein] => 2-[(2R,5Z)-2-Carboxy-4-methylthiazol-5(2H)-ylidene]ethyl phosphate. 1-Deoxy-D-xylulose 5-phosphate + Iminoglycine + Thiocarboxy-[sulfur-carrier protein] <=> 2-[(2R,5Z)-2-Carboxy-4-methylthiazol-5(2H)-ylidene]ethyl phosphate + Sulfur-carrier protein + 2 H2O (R10247, EC 2.8.1.10). Catalysed by thiazole synthase: N5W20_03790.
Step 5: 2-[(2R,5Z)-2-Carboxy-4-methylthiazol-5(2H)-ylidene]ethyl phosphate => 2-(2-Carboxy-4-methylthiazol-5-yl)ethyl phosphate. Reaction R09977. No gene is listed for this step.
Step 6: New starting compound: Aminoimidazole ribotide => 4-Amino-2-methyl-5-(phosphooxymethyl)pyrimidine. Aminoimidazole ribotide + S-Adenosyl-L-methionine <=> 4-Amino-2-methyl-5-(phosphooxymethyl)pyrimidine + 5'-Deoxyadenosine + L-Methionine + Formate + CO (R03472, EC 4.1.99.17). Catalysed by phosphomethylpyrimidine synthase: thiC (N5W20_06985).
Step 7: 4-Amino-2-methyl-5-(phosphooxymethyl)pyrimidine => 4-Amino-5-hydroxymethyl-2-methylpyrimidine diphosphate. ATP + 4-Amino-2-methyl-5-(phosphooxymethyl)pyrimidine <=> ADP + 4-Amino-5-hydroxymethyl-2-methylpyrimidine diphosphate (R04509, EC 2.7.4.7). Catalysed by hydroxymethylpyrimidine/phosphomethylpyrimidine kinase: thiD (N5W20_06950).
Step 8: 4-Amino-5-hydroxymethyl-2-methylpyrimidine diphosphate + 2-(2-Carboxy-4-methylthiazol-5-yl)ethyl phosphate => Thiamin monophosphate. 4-Amino-5-hydroxymethyl-2-methylpyrimidine diphosphate + 2-(2-Carboxy-4-methylthiazol-5-yl)ethyl phosphate <=> Thiamin monophosphate + Diphosphate + CO2 (R10712, EC 2.5.1.3). Catalysed by thiamine-phosphate pyrophosphorylase: N5W20_03795, N5W20_06980, N5W20_09535.
Step 9: Thiamin monophosphate => Thiamin diphosphate. ATP + Thiamin monophosphate <=> ADP + Thiamin diphosphate (R00617, EC 2.7.4.16). Catalysed by thiamine-monophosphate kinase: thiL (N5W20_02865).

[Thiamine salvage pathway, HMP/HET => TMP (module M00899, partly present)]
Step 1: 5-(2-Hydroxyethyl)-4-methylthiazole => 4-Methyl-5-(2-phosphooxyethyl)thiazole. Reaction R04448. No gene is listed for this step.
Step 2: New starting compound: 4-Amino-5-hydroxymethyl-2-methylpyrimidine => 4-Amino-2-methyl-5-(phosphooxymethyl)pyrimidine. ATP + 4-Amino-5-hydroxymethyl-2-methylpyrimidine <=> ADP + 4-Amino-2-methyl-5-(phosphooxymethyl)pyrimidine (R03471, EC 2.7.1.49). Catalysed by hydroxymethylpyrimidine/phosphomethylpyrimidine kinase: thiD.
Step 3: 4-Amino-2-methyl-5-(phosphooxymethyl)pyrimidine => 4-Amino-5-hydroxymethyl-2-methylpyrimidine diphosphate. Reaction R04509 (thiD), as in step 7 of module M00895.
Step 4: 4-Amino-5-hydroxymethyl-2-methylpyrimidine diphosphate + 4-Methyl-5-(2-phosphooxyethyl)thiazole => Thiamin monophosphate. 4-Amino-5-hydroxymethyl-2-methylpyrimidine diphosphate + 4-Methyl-5-(2-phosphooxyethyl)thiazole <=> Diphosphate + Thiamin monophosphate (R03223, EC 2.5.1.3). Catalysed by thiamine-phosphate pyrophosphorylase: N5W20_03795, N5W20_06980, N5W20_09535.

[Further reactions]
Thiamin diphosphate => Thiamin triphosphate. Thiamin diphosphate + ADP <=> Thiamin triphosphate + AMP (R11319, EC 2.7.4.3). Catalysed by adenylate kinase: N5W20_00970.
D-Glyceraldehyde 3-phosphate + Pyruvate => 1-Deoxy-D-xylulose 5-phosphate. Pyruvate + D-Glyceraldehyde 3-phosphate <=> 1-Deoxy-D-xylulose 5-phosphate + CO2 (R05636, EC 2.2.1.7). Catalysed by 1-deoxy-D-xylulose-5-phosphate synthase: dxs (N5W20_03985).
[Enzyme]-cysteine + L-Cysteine => [Enzyme]-S-sulfanylcysteine. [Enzyme]-cysteine + L-Cysteine <=> [Enzyme]-S-sulfanylcysteine + L-Alanine (R07460, EC 2.8.1.7). Catalysed by cysteine desulfurase: N5W20_05880, N5W20_05885.
